Acetyl-CoA biosynthesis in Reinekea blandensis MED297

Class: Metabolic intermediate biosynthesis. Proteins placed by automatic annotation (unreviewed entries).

Sub-pathway: acetyl-CoA from acetate
Step 1 of 2: acetate kinase (EC 2.7.2.1). Genes: ackA (MED297_14845, A4BI83)
  acetate + ATP = acetyl phosphate + ADP [RHEA:11352]
Step 2 of 2: phosphate acetyltransferase (EC 2.3.1.8). Genes: MED297_14840 (A4BI82)
  acetyl-CoA + phosphate = acetyl phosphate + CoA [RHEA:19521]
